Pathway: Mannose type O-glycan biosynthesis - Cylindrospermum stagnale
KEGG pathway csg00515
Organism: Cylindrospermum stagnale (Prokaryotes > Bacteria > Cyanobacteriota > Cylindrospermum)
The steps and any description are KEGG's general ones. This genome's genes are matched to them by orthology.
Class: Metabolism > Glycan biosynthesis and metabolism

[Reactions]
* Dolichyl phosphate D-mannose + [Protein]-L-serine => (Man)1 (Ser/Thr)1. Dolichyl phosphate D-mannose + [Protein]-L-serine <=> Dolichyl phosphate + G13027 (R07620, EC 2.4.1.109). Catalysed by dolichyl-phosphate-mannose-protein mannosyltransferase: Cylst_2263.
